MapMan bin: Lipid metabolism > lipid degradation > phospholipase activities > phospholipase D activities > phospholipase D (PLD-zeta)
Species: Saccharum spontaneum
Database: MapMan bin assignment (PLAZA 5.0)
Identifier: 5.7.2.4.5
Parent bin: Lipid metabolism > lipid degradation > phospholipase activities > phospholipase D activities

Genes assigned to this bin (9):
- Sspon.03G0015390-1A
- Sspon.03G0015390-1P
- Sspon.03G0015390-2P
- Sspon.03G0015390-3C
- Sspon.07G0009700-1A
- Sspon.07G0009700-1P
- Sspon.07G0009700-2B
- Sspon.07G0009700-4D
- Sspon.07G0031570-1C
